Organism: Solanum lycopersicum
Source: MapMan bin assignment (PLAZA 5.0)

Genes assigned to this bin (2):
- LOC101265858 (protein TIFY 4B)
- LOC101259854 (protein TIFY 4B)

MapMan bin: RNA biosynthesis > transcriptional regulation > transcriptional repression > PPD-KIX repressor complex > component PEAPOD
Identifier: 15.5.51.7.1
Parent bin: RNA biosynthesis > transcriptional regulation > transcriptional repression > PPD-KIX repressor complex
